MapMan bin: Coenzyme metabolism > chlorophyll metabolism > chlorophyll biosynthesis > magnesium-chelatase complex > component CHLI
Species: Cucumis sativus L.
Database: MapMan bin assignment (PLAZA 5.0)
Identifier: 7.13.1.1.3
Parent bin: Coenzyme metabolism > chlorophyll metabolism > chlorophyll biosynthesis > magnesium-chelatase complex

Genes assigned to this bin (1):
- CsaV3_6G050640
